Regulon: Sobic.009G236000 targets
Species: Sorghum bicolor
Database: PlantRegMap
Method: promoter scan with the factor's binding motif, no further support

Genes with the motif in their promoter (467):
Sobic.007G223500 Sobic.001G537600 Sobic.001G395700 Sobic.001G059700 Sobic.002G273700 Sobic.003G119800 Sobic.001G234100 Sobic.003G322400 Sobic.007G215700 Sobic.001G325850 Sobic.002G114200 Sobic.009G226700 Sobic.006G021200 Sobic.001G538932 Sobic.010G102100 Sobic.K043800 Sobic.006G030300 Sobic.003G425200 Sobic.003G405500 Sobic.004G177050 Sobic.007G142900 Sobic.002G343000 Sobic.005G111100 Sobic.008G032400 Sobic.010G280000
Sobic.009G017300 Sobic.009G012000 Sobic.001G413850 Sobic.003G024300 Sobic.009G042900 Sobic.008G104200 Sobic.004G030100 Sobic.001G129750 Sobic.001G467200 Sobic.001G104600 Sobic.001G539880 Sobic.005G168300 Sobic.001G508800 Sobic.003G280500 Sobic.007G078600 Sobic.005G063800 Sobic.007G015300 Sobic.006G158400 Sobic.001G071250 Sobic.010G006900 Sobic.006G094300 Sobic.009G116900 Sobic.010G193400 Sobic.002G289200 Sobic.005G166432
Sobic.004G179400 Sobic.010G248200 Sobic.005G188200 Sobic.003G024450 Sobic.009G112500 Sobic.008G118050 Sobic.009G178650 Sobic.003G001701 Sobic.009G125100 Sobic.010G117450 Sobic.003G335400 Sobic.003G110600 Sobic.009G095480 Sobic.009G071300 Sobic.007G037800 Sobic.002G427700 Sobic.004G106300 Sobic.006G245500 Sobic.008G043700 Sobic.003G004000 Sobic.003G239800 Sobic.002G331500 Sobic.007G016700 Sobic.001G489900 Sobic.002G166700
Sobic.004G155300 Sobic.001G400000 Sobic.004G151400 Sobic.009G206000 Sobic.002G116600 Sobic.004G140800 Sobic.001G513100 Sobic.007G104450 Sobic.003G392425 Sobic.003G201200 Sobic.007G046000 Sobic.004G254200 Sobic.010G196700 Sobic.004G206700 Sobic.004G225450 Sobic.004G273900 Sobic.009G086100 Sobic.010G140500 Sobic.009G083800 Sobic.005G110523 Sobic.001G445850 Sobic.004G195800 Sobic.004G145200 Sobic.010G233400 Sobic.007G141900
Sobic.004G271600 Sobic.003G193500 Sobic.004G258600 Sobic.008G014400 Sobic.004G303800 Sobic.004G283201 Sobic.007G075250 Sobic.001G300800 Sobic.006G126700 Sobic.006G265600 Sobic.003G207500 Sobic.005G110526 Sobic.002G063400 Sobic.002G176450 Sobic.002G014500 Sobic.003G283000 Sobic.006G016350 Sobic.004G329300 Sobic.003G219400 Sobic.005G039900 Sobic.010G068700 Sobic.001G149201 Sobic.001G185100 Sobic.010G134600 Sobic.002G175500
Sobic.001G004200 Sobic.001G527900 Sobic.010G263051 Sobic.008G055650 Sobic.002G108000 Sobic.002G111100 Sobic.002G009401 Sobic.001G371800 Sobic.005G164000 Sobic.003G393001 Sobic.002G424500 Sobic.006G195600 Sobic.003G245000 Sobic.006G267700 Sobic.009G085001 Sobic.004G222800 Sobic.003G360200 Sobic.008G121900 Sobic.005G203750 Sobic.010G102200 Sobic.008G124000 Sobic.005G029700 Sobic.003G057650 Sobic.001G519600 Sobic.010G211200
Sobic.004G233900 Sobic.003G234200 Sobic.002G393600 Sobic.002G375800 Sobic.002G243000 Sobic.007G069900 Sobic.005G193300 Sobic.001G059100 Sobic.006G275600 Sobic.007G049900 Sobic.004G077800 Sobic.009G002700 Sobic.004G073166 Sobic.010G166500 Sobic.006G044866 Sobic.001G027000 Sobic.001G087100 Sobic.003G031001 Sobic.006G024000 Sobic.010G088400 Sobic.003G437900 Sobic.001G147500 Sobic.005G037700 Sobic.009G250000 Sobic.001G156100
Sobic.002G289900 Sobic.K020400 Sobic.007G131100 Sobic.001G489700 Sobic.010G180350 Sobic.006G142925 Sobic.009G076900 Sobic.004G218300 Sobic.009G027000 Sobic.006G220300 Sobic.010G024600 Sobic.003G106800 Sobic.001G189800 Sobic.004G350000 Sobic.005G135800 Sobic.003G126600 Sobic.001G072550 Sobic.009G120900 Sobic.010G280100 Sobic.006G157100 Sobic.009G229800 Sobic.003G000600 Sobic.002G150866 Sobic.003G265500 Sobic.010G187700
Sobic.005G047000 Sobic.003G243700 Sobic.003G363100 Sobic.006G116900 Sobic.008G031700 Sobic.002G031800 Sobic.002G401400 Sobic.002G013850 Sobic.002G124900 Sobic.004G002600 Sobic.001G266200 Sobic.008G157000 Sobic.008G104100 Sobic.009G014800 Sobic.003G050200 Sobic.002G289601 Sobic.002G431000 Sobic.004G298250 Sobic.008G063300 Sobic.003G400266 Sobic.002G035733 Sobic.004G278300 Sobic.003G137700 Sobic.002G202800 Sobic.004G111600
Sobic.003G149900 Sobic.002G410050 Sobic.004G209500 Sobic.001G185300 Sobic.007G226500 Sobic.010G175800 Sobic.005G146900 Sobic.003G402550 Sobic.008G034800 Sobic.003G407100 Sobic.001G108300 Sobic.004G028966 Sobic.009G031900 Sobic.002G167200 Sobic.004G256550 Sobic.007G190600 Sobic.010G002700 Sobic.003G314400 Sobic.009G038501 Sobic.009G209500 Sobic.001G315500 Sobic.001G152800 Sobic.005G025100 Sobic.002G320100 Sobic.008G123900
Sobic.001G511900 Sobic.009G041600 Sobic.004G125100 Sobic.009G051900 Sobic.002G404100 Sobic.001G057400 Sobic.001G275200 Sobic.004G270000 Sobic.005G196700 Sobic.006G132300 Sobic.006G131900 Sobic.001G026000 Sobic.006G000200 Sobic.003G281900 Sobic.001G284475 Sobic.001G082300 Sobic.006G048201 Sobic.007G116700 Sobic.001G064500 Sobic.004G138700 Sobic.003G065900 Sobic.003G377650 Sobic.003G075566 Sobic.005G165566 Sobic.006G013600
Sobic.003G009600 Sobic.006G188400 Sobic.008G025550 Sobic.003G092150 Sobic.004G144000 Sobic.002G418900 Sobic.009G244650 Sobic.003G222000 Sobic.005G164100 Sobic.001G000700 Sobic.009G008900 Sobic.003G079775 Sobic.001G528000 Sobic.004G178600 Sobic.010G090850 Sobic.009G036100 Sobic.004G111500 Sobic.003G284200 Sobic.001G093100 Sobic.008G033250 Sobic.004G267200 Sobic.002G406900 Sobic.010G220400 Sobic.001G423500 Sobic.003G170800
Sobic.002G407200 Sobic.003G095700 Sobic.005G078300 Sobic.006G055200 Sobic.003G052000 Sobic.002G273000 Sobic.010G012800 Sobic.003G007200 Sobic.002G144275 Sobic.002G092500 Sobic.003G064100 Sobic.009G238500 Sobic.009G084600 Sobic.001G326100 Sobic.007G218500 Sobic.004G105700 Sobic.001G453000 Sobic.002G238600 Sobic.004G068000 Sobic.007G063700 Sobic.005G096400 Sobic.008G158200 Sobic.010G275800 Sobic.003G356600 Sobic.001G433700
Sobic.003G404800 Sobic.010G002800 Sobic.003G319500 Sobic.007G085400 Sobic.003G441800 Sobic.005G038000 Sobic.001G331900 Sobic.002G318501 Sobic.005G007600 Sobic.003G245101 Sobic.007G123700 Sobic.008G084000 Sobic.004G337400 Sobic.003G148700 Sobic.003G167850 Sobic.009G251800 Sobic.001G015000 Sobic.002G133800 Sobic.004G080200 Sobic.010G120700 Sobic.009G068900 Sobic.010G129600 Sobic.001G152200 Sobic.007G043400 Sobic.001G390900
Sobic.003G123200 Sobic.003G441500 Sobic.004G153501 Sobic.005G175150 Sobic.004G016100 Sobic.010G193200 Sobic.001G324000 Sobic.003G327900 Sobic.010G121800 Sobic.002G244800 Sobic.008G091400 Sobic.007G015700 Sobic.003G178500 Sobic.009G060100 Sobic.001G420350 Sobic.008G102900 Sobic.009G151200 Sobic.004G162000 Sobic.007G026400 Sobic.003G050100 Sobic.001G104100 Sobic.001G268400 Sobic.002G278800 Sobic.003G148300 Sobic.002G061100
Sobic.001G353600 Sobic.002G281400 Sobic.002G251050 Sobic.008G055300 Sobic.002G308400 Sobic.006G152801 Sobic.005G002900 Sobic.001G337200 Sobic.002G059000 Sobic.003G261700 Sobic.003G044200 Sobic.002G424350 Sobic.002G050600 Sobic.005G054600 Sobic.004G154600 Sobic.008G050900 Sobic.002G100832 Sobic.001G182300 Sobic.002G163301 Sobic.001G376800 Sobic.006G176200 Sobic.006G207500 Sobic.005G075301 Sobic.003G084200 Sobic.003G180200
Sobic.010G147833 Sobic.004G167700 Sobic.001G031500 Sobic.009G088700 Sobic.003G439100 Sobic.006G132400 Sobic.003G350900 Sobic.001G391300 Sobic.001G504000 Sobic.004G050000 Sobic.001G535900 Sobic.001G379400 Sobic.001G091900 Sobic.009G183101 Sobic.010G062950 Sobic.005G188100 Sobic.001G047700 Sobic.007G003900 Sobic.003G154500 Sobic.003G445000 Sobic.005G191000 Sobic.004G234832 Sobic.009G135600 Sobic.007G025800 Sobic.006G053800
Sobic.007G000600 Sobic.005G016300 Sobic.005G008600 Sobic.004G073800 Sobic.010G171300 Sobic.001G107800 Sobic.002G072600 Sobic.005G214600 Sobic.005G068600 Sobic.005G217900 Sobic.004G136701 Sobic.008G055600 Sobic.003G281500 Sobic.001G223300 Sobic.005G028200 Sobic.001G005400 Sobic.004G301700 Sobic.003G124300 Sobic.008G009500 Sobic.001G527550 Sobic.004G023000 Sobic.006G004600 Sobic.005G175900 Sobic.001G483600 Sobic.003G408800
Sobic.006G262001 Sobic.003G042800 Sobic.001G209000 Sobic.002G166600 Sobic.003G405400 Sobic.001G542000 Sobic.008G055432 Sobic.005G014100 Sobic.007G007400 Sobic.010G027400 Sobic.010G005900 Sobic.001G110950 Sobic.009G253500 Sobic.001G521750 Sobic.003G322300 Sobic.006G153100 Sobic.002G426000
